Root structure development

Organism: Triticum urartu
Source: Plant Reactome R-TUR-9640032; GO: root development (GO:0048364)

Inferred computationally, by protein orthology, from the curated rice pathway; names of forms and residue numbers follow that pathway's proteins.

Part of: Vegetative structure development
Contains the pathways:
- Development of root hair
- Primary root development
- Crown root development
- Lateral root development
- Root elongation

Members (sub-pathways included) (36): CHR4, DGL1, FAS1, LOC125510535, LOC125511949, LOC125512549, LOC125513119, LOC125513368, LOC125513749, LOC125514999, LOC125516226, LOC125518707, LOC125520052, LOC125520794, LOC125522429, LOC125522738, LOC125527099, LOC125530508, LOC125532389, LOC125533636, LOC125537559, LOC125538871, LOC125543477, LOC125543557, LOC125544647, LOC125544826, LOC125545219, LOC125545516, LOC125545753, LOC125548768, LOC125549529, LOC125551946, LOC125552030, TuG1812G0300004331.01, TuG1812G0400002350.01, TuG1812G0700000263.01